Organism: Oryza sativa ssp. indica
Source: MapMan bin assignment (PLAZA 5.0)

Genes assigned to this bin (2):
- OsR498G0100753000.01
- OsR498G0510626000.01

MapMan bin: Protein biosynthesis > ribosome biogenesis > large ribosomal subunit (LSU) > LSU proteome > component RPL29
Identifier: 17.1.2.1.30
Parent bin: Protein biosynthesis > ribosome biogenesis > large ribosomal subunit (LSU) > LSU proteome
